Organism: Aquifex aeolicus VF5, genome GCF_000008625.1 (Aquificota); 17 of 46 orthologous groups of one pathway present.

- Cas3, CRISPR-Cas type I system-associated endonuclease/helicase Cas3 (COG1203): AQ_RS01495 (WP_010880192.1, 729 aa)
- Csm5, CRISPR-Cas system type III CSM-effector complex subunit Csm5, RAMP superfamily Cas7 group (COG1332): AQ_RS02985 (WP_010880456.1, 242 aa)
- Cmr4, CRISPR-Cas system type III CMR-effector complex subunit Cmr4, RAMP superfamily Cas7 group (COG1336): AQ_RS01535 (WP_010880200.1, 299 aa), AQ_RS01560 (WP_010880204.1, 295 aa)
- Cas2, CRISPR/Cas system-associated endoribonuclease Cas2 (COG1343): AQ_RS01480 (WP_164930591.1, 93 aa)
- Cas10, CRISPR/Cas system-associated protein Cas10, large subunit of type III CRISPR-Cas systems, contains HD superfamily nuclease domain (COG1353): AQ_RS01570 (WP_010880206.1, 621 aa)
- Cmr1, CRISPR-Cas system type III CMR-effector complex subunit Cmr1, RAMP superfamily Cas7 group (COG1367): AQ_RS01540 (WP_010880201.1, 295 aa)
- Cas4, CRISPR/Cas system-associated exonuclease Cas4, RecB family (COG1468): AQ_RS01490 (WP_164930592.1, 175 aa)
- Csx1, CRISPR/Cas system-associated protein Csx1, contains CARF domain (COG1517): AQ_RS01525 (WP_010880198.1, 453 aa)
- Cas1, CRISPR-Cas system-associated integrase Cas1 (COG1518): AQ_RS01485 (WP_010880190.1, 316 aa)
- Cas6, CRISPR/Cas system endoribonuclease Cas6, RAMP superfamily (COG1583): AQ_RS00725 (WP_010880058.1, 247 aa), AQ_RS01545 (WP_243694500.1, 241 aa)
- Cmr6, CRISPR/Cas system CMR subunit Cmr6, Cas7 group, RAMP superfamily (COG1604): AQ_RS01530 (WP_010880199.1, 373 aa)
- Cas5, CRISPR/Cas system-associated protein Cas5, RAMP superfamily (COG1688): AQ_RS01505 (WP_010880194.1, 219 aa)
- Cmr3, CRISPR-Cas system type III CMR-effector complex subunit Cmr3, RAMP superfamily Cas5 group (COG1769): AQ_RS01565 (WP_010880205.1, 325 aa)
- Cas7, CRISPR-Cas system type I effector complex subunit Cas7,  RAMP superfamily (COG1857): AQ_RS01510 (WP_010880195.1, 357 aa)
- Cmr5, CRISPR-Cas system type III CMR-effector complex small subunit Cmr5 (COG3337): AQ_RS01555 (WP_010880203.1, 133 aa)
- Cas6a, CRISPR/Cas system endoribonuclease Cas6, RAMP superfamily (COG5551): AQ_RS03715 (WP_164930659.1, 85 aa)
- Cas8b2, CRISPR-Cas system type I-B effector complex large subunit Cas8b2 (COG5939): AQ_RS01500 (WP_010880193.1, 531 aa)
Not found in this genome: Csm3 (COG1337), Csm2 (COG1421), Csm4 (COG1567), Cas3 (COG2254), Csa3 (COG3415), Cas9 (COG3513), Cas7 (COG3649), Csm6 (COG4006), Cas4 (COG4343), Cas10d (COG5930), Cas12a (COG5931), Cas3f (COG5932), Cas5f (COG5933), Cas6e (COG5934), Cas6f (COG5935), Cas7f (COG5936), Cas8a4 (COG5937), Cas8b1 (COG5938), Cas8b3 (COG5940), Cas8c (COG5941), Cas8e (COG5942), Cas8f (COG5943), Cas8g1 (COG5944), Csb1gr7 (COG5945), Csb5gr5 (COG5946), Csc1gr5 (COG5947), Csc2gr7 (COG5948), Cse2gr11 (COG5949), Csx10gr5 (COG5950)

Pathway or system: CRISPR-Cas system.
